Regulon: Ciclev10031225m.g targets
Species: Citrus clementina
Database: PlantRegMap
Method: promoter scan with the factor's binding motif, no further support

Genes with the motif in their promoter (416):
Ciclev10030115m.g, Ciclev10029281m.g, Ciclev10020453m.g, Ciclev10008972m.g, Ciclev10020228m.g, Ciclev10014074m.g, Ciclev10025050m.g, Ciclev10000009m.g, Ciclev10014551m.g, Ciclev10003706m.g, Ciclev10007927m.g, Ciclev10021253m.g, Ciclev10025703m.g, Ciclev10005466m.g, Ciclev10024472m.g, Ciclev10015578m.g, Ciclev10032368m.g, Ciclev10030800m.g, Ciclev10007338m.g, Ciclev10017259m.g, Ciclev10024395m.g, Ciclev10016651m.g, Ciclev10027074m.g, Ciclev10016767m.g, Ciclev10019383m.g,
Ciclev10019807m.g, Ciclev10018148m.g, Ciclev10021607m.g, Ciclev10005095m.g, Ciclev10014273m.g, Ciclev10004101m.g, Ciclev10033904m.g, Ciclev10017858m.g, Ciclev10009657m.g, Ciclev10019866m.g, Ciclev10024363m.g, Ciclev10012621m.g, Ciclev10005738m.g, Ciclev10017604m.g, Ciclev10021726m.g, Ciclev10019598m.g, Ciclev10003412m.g, Ciclev10026305m.g, Ciclev10028433m.g, Ciclev10013905m.g, Ciclev10010009m.g, Ciclev10007294m.g, Ciclev10027949m.g, Ciclev10026950m.g, Ciclev10016463m.g,
Ciclev10032014m.g, Ciclev10014674m.g, Ciclev10000241m.g, Ciclev10014865m.g, Ciclev10002098m.g, Ciclev10030554m.g, Ciclev10029044m.g, Ciclev10013804m.g, Ciclev10008327m.g, Ciclev10002305m.g, Ciclev10024911m.g, Ciclev10033306m.g, Ciclev10017073m.g, Ciclev10017634m.g, Ciclev10015416m.g, Ciclev10015442m.g, Ciclev10010846m.g, Ciclev10015942m.g, Ciclev10002815m.g, Ciclev10007980m.g, Ciclev10032183m.g, Ciclev10021130m.g, Ciclev10011989m.g, Ciclev10029939m.g, Ciclev10004592m.g,
Ciclev10021126m.g, Ciclev10017794m.g, Ciclev10025889m.g, Ciclev10024541m.g, Ciclev10003069m.g, Ciclev10024883m.g, Ciclev10023504m.g, Ciclev10012004m.g, Ciclev10004964m.g, Ciclev10010852m.g, Ciclev10030007m.g, Ciclev10014082m.g, Ciclev10019159m.g, Ciclev10019258m.g, Ciclev10004418m.g, Ciclev10014723m.g, Ciclev10013360m.g, Ciclev10025530m.g, Ciclev10013347m.g, Ciclev10022937m.g, Ciclev10012982m.g, Ciclev10027924m.g, Ciclev10025194m.g, Ciclev10006223m.g, Ciclev10021773m.g,
Ciclev10005435m.g, Ciclev10006140m.g, Ciclev10006613m.g, Ciclev10001788m.g, Ciclev10009916m.g, Ciclev10027346m.g, Ciclev10014943m.g, Ciclev10013196m.g, Ciclev10012374m.g, Ciclev10003159m.g, Ciclev10003569m.g, Ciclev10019394m.g, Ciclev10008646m.g, Ciclev10033384m.g, Ciclev10030804m.g, Ciclev10031221m.g, Ciclev10032318m.g, Ciclev10016684m.g, Ciclev10023615m.g, Ciclev10028094m.g, Ciclev10018554m.g, Ciclev10019710m.g, Ciclev10016232m.g, Ciclev10001325m.g, Ciclev10024666m.g,
Ciclev10023264m.g, Ciclev10011229m.g, Ciclev10007703m.g, Ciclev10002227m.g, Ciclev10029153m.g, Ciclev10006917m.g, Ciclev10014216m.g, Ciclev10018552m.g, Ciclev10018186m.g, Ciclev10017091m.g, Ciclev10003634m.g, Ciclev10014607m.g, Ciclev10017429m.g, Ciclev10007157m.g, Ciclev10013056m.g, Ciclev10014642m.g, Ciclev10016859m.g, Ciclev10017288m.g, Ciclev10031511m.g, Ciclev10005284m.g, Ciclev10002356m.g, Ciclev10024841m.g, Ciclev10014081m.g, Ciclev10009727m.g, Ciclev10005028m.g,
Ciclev10033531m.g, Ciclev10009212m.g, Ciclev10011223m.g, Ciclev10008448m.g, Ciclev10007453m.g, Ciclev10006904m.g, Ciclev10018876m.g, Ciclev10022616m.g, Ciclev10027988m.g, Ciclev10032176m.g, Ciclev10000834m.g, Ciclev10019053m.g, Ciclev10033572m.g, Ciclev10013033m.g, Ciclev10005570m.g, Ciclev10017862m.g, Ciclev10006882m.g, Ciclev10011728m.g, Ciclev10023114m.g, Ciclev10008761m.g, Ciclev10013666m.g, Ciclev10005385m.g, Ciclev10026937m.g, Ciclev10019043m.g, Ciclev10007465m.g,
Ciclev10030712m.g, Ciclev10009652m.g, Ciclev10005603m.g, Ciclev10004896m.g, Ciclev10023115m.g, Ciclev10000425m.g, Ciclev10024185m.g, Ciclev10016818m.g, Ciclev10004059m.g, Ciclev10004399m.g, Ciclev10012845m.g, Ciclev10009334m.g, Ciclev10015783m.g, Ciclev10025861m.g, Ciclev10007202m.g, Ciclev10018465m.g, Ciclev10018383m.g, Ciclev10012884m.g, Ciclev10008002m.g, Ciclev10002409m.g, Ciclev10029727m.g, Ciclev10003279m.g, Ciclev10015332m.g, Ciclev10003253m.g, Ciclev10028470m.g,
Ciclev10003917m.g, Ciclev10029176m.g, Ciclev10033924m.g, Ciclev10006826m.g, Ciclev10027530m.g, Ciclev10028286m.g, Ciclev10032684m.g, Ciclev10011278m.g, Ciclev10018071m.g, Ciclev10023307m.g, Ciclev10014028m.g, Ciclev10001753m.g, Ciclev10026492m.g, Ciclev10010937m.g, Ciclev10001055m.g, Ciclev10026581m.g, Ciclev10016420m.g, Ciclev10016942m.g, Ciclev10005387m.g, Ciclev10023684m.g, Ciclev10020371m.g, Ciclev10029608m.g, Ciclev10033110m.g, Ciclev10023788m.g, Ciclev10004983m.g,
Ciclev10008387m.g, Ciclev10016916m.g, Ciclev10025029m.g, Ciclev10024953m.g, Ciclev10016013m.g, Ciclev10027382m.g, Ciclev10027232m.g, Ciclev10031895m.g, Ciclev10008035m.g, Ciclev10030236m.g, Ciclev10014317m.g, Ciclev10012584m.g, Ciclev10001401m.g, Ciclev10023271m.g, Ciclev10021328m.g, Ciclev10031687m.g, Ciclev10030541m.g, Ciclev10001737m.g, Ciclev10016164m.g, Ciclev10004982m.g, Ciclev10018688m.g, Ciclev10018267m.g, Ciclev10019073m.g, Ciclev10025862m.g, Ciclev10009918m.g,
Ciclev10024270m.g, Ciclev10017273m.g, Ciclev10026996m.g, Ciclev10027191m.g, Ciclev10020595m.g, Ciclev10003979m.g, Ciclev10000217m.g, Ciclev10003505m.g, Ciclev10008786m.g, Ciclev10026893m.g, Ciclev10027676m.g, Ciclev10017559m.g, Ciclev10015069m.g, Ciclev10031190m.g, Ciclev10024240m.g, Ciclev10015413m.g, Ciclev10007613m.g, Ciclev10001187m.g, Ciclev10025828m.g, Ciclev10021118m.g, Ciclev10011406m.g, Ciclev10001822m.g, Ciclev10006896m.g, Ciclev10022110m.g, Ciclev10005168m.g,
Ciclev10005751m.g, Ciclev10025385m.g, Ciclev10010036m.g, Ciclev10007325m.g, Ciclev10020719m.g, Ciclev10007734m.g, Ciclev10006333m.g, Ciclev10000394m.g, Ciclev10003848m.g, Ciclev10014185m.g, Ciclev10031461m.g, Ciclev10017834m.g, Ciclev10010175m.g, Ciclev10027062m.g, Ciclev10020661m.g, Ciclev10008481m.g, Ciclev10027634m.g, Ciclev10013362m.g, Ciclev10027299m.g, Ciclev10024111m.g, Ciclev10030617m.g, Ciclev10033896m.g, Ciclev10008808m.g, Ciclev10015084m.g, Ciclev10005524m.g,
Ciclev10009946m.g, Ciclev10001255m.g, Ciclev10031097m.g, Ciclev10031802m.g, Ciclev10022581m.g, Ciclev10031598m.g, Ciclev10029241m.g, Ciclev10000201m.g, Ciclev10000941m.g, Ciclev10019610m.g, Ciclev10033549m.g, Ciclev10027010m.g, Ciclev10027815m.g, Ciclev10018384m.g, Ciclev10021951m.g, Ciclev10016674m.g, Ciclev10009208m.g, Ciclev10014579m.g, Ciclev10001859m.g, Ciclev10010391m.g, Ciclev10013652m.g, Ciclev10033907m.g, Ciclev10020540m.g, Ciclev10033304m.g, Ciclev10013280m.g,
Ciclev10005289m.g, Ciclev10003700m.g, Ciclev10010653m.g, Ciclev10026484m.g, Ciclev10024976m.g, Ciclev10009202m.g, Ciclev10006524m.g, Ciclev10008248m.g, Ciclev10013155m.g, Ciclev10024849m.g, Ciclev10017956m.g, Ciclev10003217m.g, Ciclev10004203m.g, Ciclev10018735m.g, Ciclev10031552m.g, Ciclev10003313m.g, Ciclev10013560m.g, Ciclev10018447m.g, Ciclev10030113m.g, Ciclev10027758m.g, Ciclev10007471m.g, Ciclev10030255m.g, Ciclev10011199m.g, Ciclev10015762m.g, Ciclev10033494m.g,
Ciclev10024418m.g, Ciclev10018939m.g, Ciclev10010589m.g, Ciclev10029448m.g, Ciclev10032913m.g, Ciclev10010489m.g, Ciclev10027387m.g, Ciclev10014925m.g, Ciclev10028838m.g, Ciclev10023291m.g, Ciclev10033484m.g, Ciclev10020816m.g, Ciclev10012511m.g, Ciclev10014369m.g, Ciclev10003887m.g, Ciclev10007594m.g, Ciclev10012398m.g, Ciclev10013616m.g, Ciclev10017785m.g, Ciclev10031472m.g, Ciclev10027368m.g, Ciclev10024061m.g, Ciclev10018638m.g, Ciclev10007204m.g, Ciclev10033843m.g,
Ciclev10022627m.g, Ciclev10013800m.g, Ciclev10001991m.g, Ciclev10004929m.g, Ciclev10020271m.g, Ciclev10023787m.g, Ciclev10014659m.g, Ciclev10021457m.g, Ciclev10006785m.g, Ciclev10005552m.g, Ciclev10023610m.g, Ciclev10003164m.g, Ciclev10013522m.g, Ciclev10006960m.g, Ciclev10029683m.g, Ciclev10016939m.g, Ciclev10021705m.g, Ciclev10005448m.g, Ciclev10013481m.g, Ciclev10026863m.g, Ciclev10028095m.g, Ciclev10027730m.g, Ciclev10008336m.g, Ciclev10012967m.g, Ciclev10032466m.g,
Ciclev10019276m.g, Ciclev10006074m.g, Ciclev10013702m.g, Ciclev10025110m.g, Ciclev10015724m.g, Ciclev10024031m.g, Ciclev10024049m.g, Ciclev10025235m.g, Ciclev10026074m.g, Ciclev10027430m.g, Ciclev10011807m.g, Ciclev10013692m.g, Ciclev10030310m.g, Ciclev10003185m.g, Ciclev10009534m.g, Ciclev10004230m.g
